superpathway of pyrimidine deoxyribonucleoside salvage

Organism: Rosa multiflora
Source: RmultifloraCyc enzyme list, placed on PMN pathways by enzyme name (computationally predicted pathway/genome database)

Reactions in order:
[pyrimidine deoxyribonucleosides salvage]
1. H+ + H2O + 2'-deoxycytidine => 2'-deoxyuridine + ammonium (EC 3.5.4.5; CYTIDEAM-RXN)
   enzyme: deoxycytidine deaminase, encoded by RMU_SC0005469.1_G000001, RMU_SC0002016.1_G000029, RMU_SC0002132.1_G000024, RMU_SC0003724.1_G000002, RMU_SC0003724.1_G000003, RMU_CO8272987.1_G000001, RMU_SC0010019.1_G000006
2. 2'-deoxyuridine + ATP => H+ + dUMP + ADP (EC 2.7.1.145, 2.7.1.21; DURIDKI-RXN)
   no enzyme is linked to this step in the database
3. a 5,10-methylenetetrahydrofolate + dUMP => dTMP + a 7,8-dihydrofolate (EC 2.1.1.45; THYMIDYLATESYN-RXN)
   enzyme: thymidylate synthase, encoded by RMU_SC0003233.1_G000014, RMU_SC0003233.1_G000015, RMU_SC0009907.1_G000015
4. thymidine + ATP => H+ + dTMP + ADP (EC 2.7.1.145, 2.7.1.21; THYKI-RXN)
   enzyme: thymidine kinase, encoded by RMU_SC0000255.1_G000020, RMU_SC0000295.1_G000024, RMU_SC0000455.1_G000013, RMU_SC0000455.1_G000035, RMU_SC0000455.1_G000058, RMU_SC0019885.1_G000003, RMU_SC0019885.1_G000005, RMU_SC0022865.1_G000002, RMU_SC0025943.1_G000001, RMU_SC0008245.1_G000007, RMU_SC0004932.1_G000013, RMU_SSC0000286.1_G000021, RMU_CO8442271.1_G000002
5. 2'-deoxycytidine + a nucleoside triphosphate => dCMP + a nucleoside diphosphate + H+ (EC 2.7.1.74; DEOXYCYTIDINE-KINASE-RXN)
   enzyme: 2'-deoxycytidine kinase, encoded by RMU_SC0013945.1_G000008, RMU_CO8148792.1_G000001, RMU_SC0011218.1_G000004, RMU_SC0004517.1_G000003
   follows step 1
[pyrimidine deoxyribonucleotide phosphorylation]
6. ATP + dCMP => ADP + dCDP (EC 2.7.4.25, 2.7.4.14, 2.7.4.13; RXN-7913)
   enzyme: dCMP kinase, encoded by RMU_SC0001290.1_G000001
7. ATP + dCDP => ADP + dCTP (EC 2.7.4.6; DCDPKIN-RXN)
   no enzyme is linked to this step in the database
8. ATP + dTMP => ADP + dTDP (EC 2.7.4.12, 2.7.4.13, 2.7.4.9; DTMPKI-RXN)
   enzyme: dTMP kinase, encoded by RMU_SC0007189.1_G000008, RMU_SC0007942.1_G000011
9. ATP + dTDP => ADP + dTTP (EC 2.7.4.6; DTDPKIN-RXN)
   no enzyme is linked to this step in the database

Genes (30): RMU_SC0005469.1_G000001, RMU_SC0002016.1_G000029, RMU_SC0002132.1_G000024, RMU_SC0003724.1_G000002, RMU_SC0003724.1_G000003, RMU_CO8272987.1_G000001, RMU_SC0010019.1_G000006, RMU_SC0003233.1_G000014, RMU_SC0003233.1_G000015, RMU_SC0009907.1_G000015, RMU_SC0000255.1_G000020, RMU_SC0000295.1_G000024, RMU_SC0000455.1_G000013, RMU_SC0000455.1_G000035, RMU_SC0000455.1_G000058, RMU_SC0019885.1_G000003, RMU_SC0019885.1_G000005, RMU_SC0022865.1_G000002, RMU_SC0025943.1_G000001, RMU_SC0008245.1_G000007, RMU_SC0004932.1_G000013, RMU_SSC0000286.1_G000021, RMU_CO8442271.1_G000002, RMU_SC0013945.1_G000008, RMU_CO8148792.1_G000001, RMU_SC0011218.1_G000004, RMU_SC0004517.1_G000003, RMU_SC0001290.1_G000001, RMU_SC0007189.1_G000008, RMU_SC0007942.1_G000011

Identifier: PWY-7200
Pathway class: Pyrimidine Nucleotide Salvage
Sub-pathways: pyrimidine deoxyribonucleosides salvage; pyrimidine deoxyribonucleotide phosphorylation
Evidence in the reference record: computational

Summary (from the reference record of this pathway):
General Background Deoxyribonucleotides are synthesised de novo at the diphosphate level through reduction of the 2’-hydroxyl group of the corresponding ribonucleotides (see pyrimidine deoxyribonucleotides de novo biosynthesis I). This reduction is mediated by the key enzyme ribonucleoside-diphosphate reductase. The de novo synthesis of ribonucleotides is very expensive, and organisms have adapted to salvage potential precursors from their environment. Since nucleotides can not be imported into the cell due to the negative charge of the phosphate groups, salvage is limited to free bases and nucleosides. Salvage is very important for many types of organisms and cells. It has been shown that in quiescent or terminally differentiated mammalian cells, resting in the G0 phase, ribonucleotide reductase is not produced due to a block during transcription and the cells rely on salvage for deoxyribonucleotides for DNA repair [PMID 3044582, 1696835]. Similarly, the salvage pathway is the sole provider of deoxyribonucleotides to be used in DNA repair or mitochondrial DNA replication in G1 cells. Studies with the plant Arabidopsis thaliana showed that uracil salvage is necessary for early development [PMID 19563437] and that uridine salvage plays a crucial role in photoassimilate allocation and partioning [PMID 21828290]. The deoxyribonucleosides enter through the cell membrane by facilitated diffusion via a low affinity, high capacity, non-concentrative nucleoside carrier protein with a wide specificity, possessed by almost all animal cells [PMID 3048401]. The next step in the salvage pathway is the phosphorylation of the nucleosides to monophosphates. Once phosphorylation occurs, the nucleotides are trapped intracellularly due to their negative charge. About This Pathway Deoxyribonucleoside kinases salvage deoxyribonucleosides by phosphorylating them at the 5' position. The key enzymes in the salvage of pyrimidine deoxyribonucleosides are thymidine kinase (EC 2.7.1.21), (which also phosphorylates deoxyuridine) and deoxycytidine kinase (EC 2.7.1.74). This salvage pathway is well characterized in bacteria [PMID 402352], mammals [PMID 7494863], and plants [PMID 22897443]. Mammalian cells contain both of these kinases. In humans deoxycytidine kinase is encoded by the DCK gene, while two isozymes, encoded by TK1 and TK2, catalyze thymidine kinase activity [PMID 6281270, 8380161]. Arabidopsis thaliana posseses two thymidine kinase genes (TK1a and TK1b), and a broad substrate range deoxynucleoside kinase encoded by a single DNK gene that can phosphorylate both 2'-deoxyuridine and 2'-deoxycytidine [PMID 22897443]. Most eubacteria also employ this salvage pathway. However, some organisms, including Escherichia coli and Salmonella enterica enterica serovar Typhi, lack the enzyme that phosphorylates deoxycytidine. The yeast Saccharomyces cerevisiae does not have any deoxyribonucleoside kinases, and thus does not possess this pathway. In addition to these two kinases, the pathway also shows how 2'-deoxycytidine can be salvaged for the synthesis of deoxythymidine nucleotides. This is enabled by deamination to 2'-deoxyuridine, followed by phosphorylation by thymidine kinase to form dUMP. The latter can be converted directly to dTMP by the action of thymidylate synthase (EC 2.1.1.45). Once formed, the monophosphates are phosphorylated further to form the triphosphates that are required for DNA synthesis. dTMP is phosphorylated to the diphosphate form by a specific dTMP kinase (EC 2.7.4.9), while dCMP is phosphorylated in eukaryotes by the bifunctional UMP/CMP kinase (EC 2.7.4.14) and in prokaryotes by a dedicated (d)CMP kinase (EC 2.7.4.25). Both diphosphates, dUDP and dCDP, are phosphorylated to the triphosphate forms by the broad-substrate range nucleoside-diphosphate kinase (EC 2.7.4.6).
